Teichoic acid biosynthesis in Paenibacillus spiritus

Class: Cell wall biogenesis. Proteins placed by automatic annotation (unreviewed entries).

Member: N-acetylglucosaminyldiphosphoundecaprenol N-acetyl-beta-D-mannosaminyltransferase (EC 2.4.1.187). Genes: F4V43_17275 (A0A5J5FVX9)
  UDP-N-acetyl-alpha-D-mannosamine + N-acetyl-alpha-D-glucosaminyl-di-trans,octa-cis-undecaprenyl diphosphate = N-acetyl-beta-D-mannosaminyl-(1->4)-N-acetyl-alpha-D-glucosaminyl di-trans,octa-cis-undecaprenyl diphosphate + UDP + H(+) [RHEA:16053]
